Organism: Actinidia chinensis
Source: PlantRegMap
Method: promoter scan with the factor's binding motif, no further support

Genes with the motif in their promoter (643):
Achn191381, Achn251071, Achn158111, Achn187391, Achn186411, Achn270971, Achn001591, Achn257111, Achn002011, Achn226991, Achn338371, Achn224001, Achn342661, Achn113281, Achn015111, Achn024151, Achn314341, Achn317561, Achn222281, Achn259971, Achn292751, Achn034281, Achn099451, Achn210531, Achn182161,
Achn022781, Achn319461, Achn008371, Achn070951, Achn165421, Achn252091, Achn170421, Achn338331, Achn098301, Achn169501, Achn248011, Achn141561, Achn198531, Achn061911, Achn270341, Achn370611, Achn167241, Achn222491, Achn308531, Achn257181, Achn164841, Achn222571, Achn257271, Achn103541, Achn064191,
Achn220661, Achn255291, Achn004751, Achn057341, Achn143161, Achn017951, Achn092891, Achn208341, Achn190991, Achn120791, Achn175151, Achn274441, Achn077681, Achn120701, Achn235431, Achn357941, Achn072911, Achn082061, Achn279171, Achn082761, Achn378451, Achn375571, Achn131931, Achn284321, Achn142321,
Achn024121, Achn293401, Achn170301, Achn339271, Achn071201, Achn114921, Achn275441, Achn213751, Achn294311, Achn318151, Achn109261, Achn247541, Achn352161, Achn316471, Achn236851, Achn122621, Achn209511, Achn010331, Achn227341, Achn248111, Achn329621, Achn022821, Achn075801, Achn227131, Achn179971,
Achn269311, Achn138301, Achn354091, Achn065541, Achn233271, Achn384971, Achn390351, Achn177301, Achn328921, Achn034781, Achn296471, Achn155081, Achn368731, Achn371001, Achn096871, Achn156261, Achn191221, Achn185841, Achn376041, Achn241331, Achn247031, Achn383281, Achn255471, Achn025731, Achn379301,
Achn158261, Achn226981, Achn020491, Achn305211, Achn031901, Achn019141, Achn379391, Achn326911, Achn139221, Achn096751, Achn070141, Achn153831, Achn239401, Achn171091, Achn153511, Achn351921, Achn149851, Achn026911, Achn280551, Achn292671, Achn348521, Achn136541, Achn137911, Achn076501, Achn039031,
Achn108581, Achn056051, Achn197751, Achn295941, Achn009701, Achn006681, Achn267161, Achn005971, Achn121401, Achn313891, Achn244471, Achn285831, Achn323071, Achn098491, Achn047021, Achn015051, Achn352361, Achn272921, Achn161721, Achn016611, Achn108311, Achn284451, Achn150721, Achn026481, Achn302421,
Achn279321, Achn089971, Achn177861, Achn346611, Achn019011, Achn210411, Achn180091, Achn290941, Achn013661, Achn096041, Achn159771, Achn184671, Achn214411, Achn299301, Achn218981, Achn118391, Achn005251, Achn056701, Achn240531, Achn067961, Achn138571, Achn180541, Achn234671, Achn357701, Achn233211,
Achn093751, Achn079151, Achn025481, Achn345831, Achn160611, Achn349921, Achn114771, Achn151521, Achn320261, Achn041441, Achn310581, Achn291021, Achn243441, Achn270761, Achn233011, Achn316481, Achn220701, Achn337071, Achn178641, Achn379081, Achn116481, Achn191231, Achn020421, Achn126131, Achn008771,
Achn268941, Achn025371, Achn100791, Achn186051, Achn117601, Achn135241, Achn141131, Achn258361, Achn188131, Achn108621, Achn365981, Achn341851, Achn146101, Achn085911, Achn338521, Achn107031, Achn131981, Achn301361, Achn070941, Achn283261, Achn164731, Achn063201, Achn308991, Achn114591, Achn357171,
Achn127031, Achn081661, Achn208441, Achn099961, Achn078511, Achn107161, Achn003581, Achn017621, Achn203721, Achn309891, Achn278491, Achn203091, Achn245891, Achn255521, Achn341701, Achn128831, Achn043521, Achn314421, Achn386991, Achn354031, Achn082221, Achn196181, Achn227481, Achn146451, Achn079961,
Achn085441, Achn359661, Achn179521, Achn186651, Achn158531, Achn387451, Achn212501, Achn185901, Achn279221, Achn269801, Achn204071, Achn207181, Achn124791, Achn038821, Achn040611, Achn089211, Achn097541, Achn345201, Achn381451, Achn368051, Achn268411, Achn124141, Achn271401, Achn115991, Achn333781,
Achn358711, Achn345491, Achn184091, Achn312871, Achn057541, Achn083191, Achn016861, Achn215851, Achn203201, Achn136671, Achn002611, Achn174611, Achn325361, Achn269441, Achn216221, Achn268001, Achn303791, Achn185521, Achn329261, Achn225281, Achn063361, Achn108051, Achn068701, Achn249531, Achn197641,
Achn236881, Achn111981, Achn165731, Achn388991, Achn372281, Achn050621, Achn069741, Achn372341, Achn024791, Achn131941, Achn034411, Achn109201, Achn107941, Achn039441, Achn236151, Achn132081, Achn047241, Achn067971, Achn259181, Achn176151, Achn107951, Achn130111, Achn322441, Achn130281, Achn116631,
Achn390331, Achn373451, Achn136651, Achn306881, Achn227011, Achn010951, Achn136321, Achn135681, Achn066571, Achn057931, Achn227971, Achn232541, Achn041071, Achn113301, Achn350901, Achn078201, Achn170781, Achn282931, Achn218421, Achn261841, Achn332761, Achn164261, Achn350631, Achn090171, Achn343921,
Achn079561, Achn256871, Achn101401, Achn261121, Achn006621, Achn307431, Achn143391, Achn373961, Achn057411, Achn055791, Achn259831, Achn045971, Achn109701, Achn149611, Achn143121, Achn148611, Achn145181, Achn214911, Achn382141, Achn303171, Achn011691, Achn259201, Achn378491, Achn074811, Achn285591,
Achn096021, Achn029901, Achn221731, Achn178491, Achn376691, Achn062811, Achn256291, Achn364911, Achn044461, Achn067601, Achn267281, Achn236161, Achn024281, Achn271651, Achn137681, Achn281821, Achn322711, Achn304191, Achn318661, Achn315341, Achn122441, Achn049481, Achn344261, Achn101651, Achn356101,
Achn390471, Achn257321, Achn269301, Achn268591, Achn030431, Achn059971, Achn102511, Achn132841, Achn317861, Achn172511, Achn376321, Achn336491, Achn341971, Achn192881, Achn353031, Achn266101, Achn122041, Achn263151, Achn204241, Achn044081, Achn021401, Achn248221, Achn296771, Achn297481, Achn067411,
Achn245691, Achn282991, Achn127291, Achn045681, Achn259361, Achn146961, Achn000771, Achn113251, Achn238721, Achn022201, Achn359401, Achn266751, Achn227161, Achn302521, Achn350501, Achn284091, Achn160111, Achn003831, Achn331461, Achn368741, Achn207931, Achn344921, Achn277911, Achn247101, Achn199871,
Achn011721, Achn338741, Achn349671, Achn142491, Achn267491, Achn155631, Achn007091, Achn055891, Achn078991, Achn257251, Achn014701, Achn026621, Achn272611, Achn138191, Achn313471, Achn175011, Achn257921, Achn300321, Achn084641, Achn205801, Achn256351, Achn027451, Achn074911, Achn199251, Achn171921,
Achn058591, Achn375491, Achn045211, Achn143151, Achn052461, Achn301011, Achn005501, Achn280021, Achn002261, Achn354131, Achn036831, Achn145171, Achn036381, Achn362471, Achn191711, Achn045091, Achn154361, Achn299051, Achn340521, Achn026811, Achn075741, Achn349191, Achn382371, Achn270751, Achn040121,
Achn019741, Achn005311, Achn231221, Achn352701, Achn303451, Achn122071, Achn030351, Achn123391, Achn180891, Achn055271, Achn342021, Achn356691, Achn253181, Achn129381, Achn043791, Achn183151, Achn082031, Achn094721, Achn326141, Achn237411, Achn065851, Achn323421, Achn274051, Achn283041, Achn035341,
Achn196931, Achn049811, Achn129411, Achn138821, Achn026901, Achn183811, Achn333451, Achn217261, Achn257241, Achn126781, Achn003411, Achn132071, Achn234531, Achn231681, Achn178351, Achn069901, Achn187661, Achn388121, Achn300611, Achn350641, Achn026921, Achn149071, Achn201411, Achn259531, Achn315931,
Achn030411, Achn313981, Achn091281, Achn288711, Achn216491, Achn151911, Achn144561, Achn052341, Achn387501, Achn028811, Achn379221, Achn391091, Achn324831, Achn366391, Achn133761, Achn265591, Achn360011, Achn324691, Achn128811, Achn203341, Achn361681, Achn161141, Achn148691, Achn137051, Achn059651,
Achn328261, Achn156041, Achn321971, Achn260561, Achn388041, Achn008071, Achn072541, Achn103561, Achn203701, Achn154391, Achn320731, Achn162071, Achn332431, Achn006241, Achn089541, Achn249591, Achn286461, Achn025751, Achn064801, Achn241191, Achn331541, Achn236561, Achn094631, Achn388141, Achn080631,
Achn033221, Achn386631, Achn059551, Achn179891, Achn203491, Achn371371, Achn059961, Achn159041, Achn137831, Achn112371, Achn011811, Achn226391, Achn099171, Achn229401, Achn062051, Achn031091, Achn239181, Achn216361

Regulon: Achn359401 targets
